Organism: Streptomyces longwoodensis. Proteins placed by automatic annotation (unreviewed entries).

Sub-pathway: UMP from uracil
Step 1 of 1: uracil phosphoribosyltransferase (EC 2.4.2.9). Genes: upp (AQJ30_27940, A0A124HQB8)
  UMP + diphosphate = 5-phospho-alpha-D-ribose 1-diphosphate + uracil [RHEA:13017]

Pathway: UMP biosynthesis via salvage pathway (pyrimidine metabolism) in Streptomyces longwoodensis.
